A KEGG organism pathway
Organism: Paenalcaligenes hominis (Prokaryotes > Bacteria > Betaproteobacteria > Paenalcaligenes)
Projected from a reference pathway through KEGG orthologs, so not all of it need apply to this organism.

Reaction sequence 1 (genes listed for only part of it)
1. Glycine + NAD+ => ADP-5-ethyl-4-methylthiazole-2-carboxylate. Reaction R12026. No gene is listed for this step.
2. ADP-5-ethyl-4-methylthiazole-2-carboxylate => 2-(2-Carboxy-4-methylthiazol-5-yl)ethyl phosphate. Reaction R10711. No gene is listed for this step.
3. New starting compound: Aminoimidazole ribotide => 4-Amino-2-methyl-5-(phosphooxymethyl)pyrimidine. Aminoimidazole ribotide + S-Adenosyl-L-methionine <=> 4-Amino-2-methyl-5-(phosphooxymethyl)pyrimidine + 5'-Deoxyadenosine + L-Methionine + Formate + CO (R03472, EC 4.1.99.17). Catalysed by phosphomethylpyrimidine synthase: PAEH1_06830.
4. 4-Amino-2-methyl-5-(phosphooxymethyl)pyrimidine => 4-Amino-5-hydroxymethyl-2-methylpyrimidine diphosphate. ATP + 4-Amino-2-methyl-5-(phosphooxymethyl)pyrimidine <=> ADP + 4-Amino-5-hydroxymethyl-2-methylpyrimidine diphosphate (R04509, EC 2.7.4.7). Catalysed by hydroxymethylpyrimidine/phosphomethylpyrimidine kinase: PAEH1_06705, PAEH1_10210.
5. 4-Amino-5-hydroxymethyl-2-methylpyrimidine diphosphate + 2-(2-Carboxy-4-methylthiazol-5-yl)ethyl phosphate => Thiamin monophosphate. 4-Amino-5-hydroxymethyl-2-methylpyrimidine diphosphate + 2-(2-Carboxy-4-methylthiazol-5-yl)ethyl phosphate <=> Thiamin monophosphate + Diphosphate + CO2 (R10712, EC 2.5.1.3). Catalysed by thiamine-phosphate pyrophosphorylase: PAEH1_06710.
6. Thiamin monophosphate => Thiamin diphosphate. Reaction R00617. No gene is listed for this step.

Reaction sequence 2 (genes listed for only part of it)
1. 5-(2-Hydroxyethyl)-4-methylthiazole => 4-Methyl-5-(2-phosphooxyethyl)thiazole. Reaction R04448. No gene is listed for this step.
2. New starting compound: 4-Amino-5-hydroxymethyl-2-methylpyrimidine => 4-Amino-2-methyl-5-(phosphooxymethyl)pyrimidine. ATP + 4-Amino-5-hydroxymethyl-2-methylpyrimidine <=> ADP + 4-Amino-2-methyl-5-(phosphooxymethyl)pyrimidine (R03471, EC 2.7.1.49). Catalysed by hydroxymethylpyrimidine/phosphomethylpyrimidine kinase: PAEH1_06705, PAEH1_10210.
3. 4-Amino-2-methyl-5-(phosphooxymethyl)pyrimidine => 4-Amino-5-hydroxymethyl-2-methylpyrimidine diphosphate. Reaction R04509 (PAEH1_06705, PAEH1_10210), as in step 4 of reaction sequence 1.
4. 4-Amino-5-hydroxymethyl-2-methylpyrimidine diphosphate + 4-Methyl-5-(2-phosphooxyethyl)thiazole => Thiamin monophosphate. 4-Amino-5-hydroxymethyl-2-methylpyrimidine diphosphate + 4-Methyl-5-(2-phosphooxyethyl)thiazole <=> Diphosphate + Thiamin monophosphate (R03223, EC 2.5.1.3). Catalysed by thiamine-phosphate pyrophosphorylase: PAEH1_06710.

Further reactions
- 1-Deoxy-D-xylulose 5-phosphate + Iminoglycine + Thiocarboxy-[sulfur-carrier protein] => 2-[(2R,5Z)-2-Carboxy-4-methylthiazol-5(2H)-ylidene]ethyl phosphate. 1-Deoxy-D-xylulose 5-phosphate + Iminoglycine + Thiocarboxy-[sulfur-carrier protein] <=> 2-[(2R,5Z)-2-Carboxy-4-methylthiazol-5(2H)-ylidene]ethyl phosphate + Sulfur-carrier protein + 2 H2O (R10247, EC 2.8.1.10). Catalysed by thiazole synthase: PAEH1_09835, PAEH1_10215.
- Thiamin monophosphate => Thiamine. Thiamin monophosphate + H2O <=> Thiamine + Orthophosphate (R02135, EC 3.1.3.100). Catalysed by ribosome biogenesis GTPase / thiamine phosphate phosphatase: PAEH1_04475.
- Thiamin diphosphate => Thiamin monophosphate. Thiamin diphosphate + H2O <=> Thiamin monophosphate + Orthophosphate (R00615, EC 3.6.1.-). Catalysed by ribosome biogenesis GTPase / thiamine phosphate phosphatase: PAEH1_04475.
- D-Glyceraldehyde 3-phosphate + Pyruvate => 1-Deoxy-D-xylulose 5-phosphate. Pyruvate + D-Glyceraldehyde 3-phosphate <=> 1-Deoxy-D-xylulose 5-phosphate + CO2 (R05636, EC 2.2.1.7). Catalysed by 1-deoxy-D-xylulose-5-phosphate synthase: PAEH1_12605.
- [Enzyme]-cysteine + L-Cysteine => [Enzyme]-S-sulfanylcysteine. [Enzyme]-cysteine + L-Cysteine <=> [Enzyme]-S-sulfanylcysteine + L-Alanine (R07460, EC 2.8.1.7). Catalysed by cysteine desulfurase: PAEH1_03100.

This pathway is Thiamine metabolism - Paenalcaligenes hominis.
KEGG pathway phn00730
Class: Metabolism > Metabolism of cofactors and vitamins
